Salivary secretion - Loxodonta africana (African savanna elephant)
KEGG pathway lav04970
Organism: Loxodonta africana (African savanna elephant) (Eukaryotes > Animals > Mammals > Proboscidea)
Projected from a reference pathway through KEGG orthologs, so not all of it need apply to this organism.
Class: Organismal Systems > Digestive system

Saliva has manifold functions in maintaining the integrity of the oral tissues, in protecting teeth from caries, in the tasting and ingestion of food, in speech and in the tolerance of tenures, for example. Salivary secretion occurs in response to stimulation by neurotransmitters released from autonomic nerve endings. There are two secretory pathways: protein exocytosis and fluid secretion. Sympathetic stimulation leads to the activation of adenylate cyclase and accumulation of intracellular cAMP. The elevation of cAMP causes the secretion of proteins such as amylase and mucin. In contrast, parasympathetic stimulation activates phospholipase C and causes the elevation of intracellular Ca2+, which leads to fluid secretion; that is, water and ion transport. Ca2+ also induces amylase secretion, but the amount is smaller than that induced by cAMP.

Interactions and regulation (reference wiring, genes placed by orthology):
  Key: -> activation, -| inhibition, => induced expression, =| repressed expression, --- binding, -+- dissociation, ..> indirect effect, -/- lost interaction, ... state change.
  L-Noradrenaline -> ADRB1/ADRB2/ADRB3; ADRA1A/ADRA1B
  ADRB1/ADRB2/ADRB3 -> 100655206 [GNAS]/100669226 [GNAS]
  100655206 [GNAS]/100669226 [GNAS] -> ADCY1 group (ADCY1, ADCY2, ADCY3, ADCY4, ADCY5, ADCY6, ADCY7, ADCY8, ADCY9)
  ADCY1 group -> 3',5'-Cyclic AMP
  3',5'-Cyclic AMP -> PRKACB/PRKACA
  PRKACB/PRKACA ..> VAMP2
  ADRA1A/ADRA1B -> GNAQ
  GNAQ -> PLCB4 group (PLCB4, PLCB1, PLCB2, PLCB3)
  PLCB4 group -> Diacylglycerol; D-myo-Inositol 1,4,5-trisphosphate
  Diacylglycerol -> PRKCA/PRKCB/PRKCG
  D-myo-Inositol 1,4,5-trisphosphate -> ITPR1/ITPR2/ITPR3
  Acetylcholine -> CHRM3
  CHRM3 -> GNAQ
  Calcium cation -> CALM1 group (CALM1, CALM2, CALM3, CALML4, CALML3, 100658208 [CALM])
  Calcium cation ..> KCNN4; KCNMA1; BEST2
  CALM1 group -> NOS1
  NOS1 -> Nitric oxide
  Nitric oxide -> GUCY1A2 group (GUCY1A2, GUCY1A1, GUCY1B1, 100676051 [GUCY1B])
  GUCY1A2 group -> 3',5'-Cyclic GMP
  3',5'-Cyclic GMP -> PRKG1/PRKG2
  PRKG1/PRKG2 -> CD38/BST1
  CD38/BST1 -> Cyclic ADP-ribose
  Cyclic ADP-ribose -> RYR3

Genes:
  ADRB1 (100654973): LOW QUALITY PROTEIN: beta-1 adrenergic receptor [K04141]
  ADRB2 (100664615): beta-2 adrenergic receptor [K04142]
  ADRB3 (100674524): beta-3 adrenergic receptor [K04143]
  100655206: guanine nucleotide-binding protein G(s) subunit alpha isoform X1 [K04632]
  100669226: neuroendocrine secretory protein 55-like [K04632]
  ADCY1 (100671072): adenylate cyclase type 1 [K08041; EC 4.6.1.1]
  ADCY2 (100673570): LOW QUALITY PROTEIN: adenylate cyclase type 2 [K08042; EC 4.6.1.1]
  ADCY3 (100674724): adenylate cyclase type 3 [K08043; EC 4.6.1.1]
  ADCY4 (100675525): adenylate cyclase type 4 [K08044; EC 4.6.1.1]
  ADCY5 (100670244): LOW QUALITY PROTEIN: adenylate cyclase type 5 [K08045; EC 4.6.1.1]
  ADCY6 (100653532): adenylate cyclase type 6 isoform X1 [K08046; EC 4.6.1.1]
  ADCY7 (100653771): adenylate cyclase type 7 isoform X1 [K08047; EC 4.6.1.1]
  ADCY8 (100661616): adenylate cyclase type 8 [K08048; EC 4.6.1.1]
  ADCY9 (100663448): LOW QUALITY PROTEIN: adenylate cyclase type 9 [K08049; EC 4.6.1.1]
  PRKACB (100656966): cAMP-dependent protein kinase catalytic subunit beta isoform X1 [K04345; EC 2.7.11.11]
  PRKACA (100674245): cAMP-dependent protein kinase catalytic subunit alpha [K04345; EC 2.7.11.11]
  VAMP2 (100672461): vesicle-associated membrane protein 2 isoform X1 [K13504]
  ADRA1A (100668259): alpha-1A adrenergic receptor [K04135]
  ADRA1B (100675999): alpha-1B adrenergic receptor [K04136]
  CHRM3 (100667215): muscarinic acetylcholine receptor M3 [K04131]
  GNAQ (100656672): guanine nucleotide-binding protein G(q) subunit alpha isoform X1 [K04634]
  PLCB4 (100670617): 1-phosphatidylinositol 4,5-bisphosphate phosphodiesterase beta-4 isoform X3 [K05858; EC 3.1.4.11]
  PLCB1 (100672435): LOW QUALITY PROTEIN: 1-phosphatidylinositol 4,5-bisphosphate phosphodiesterase beta-1 [K05858; EC 3.1.4.11]
  PLCB2 (100668575): LOW QUALITY PROTEIN: 1-phosphatidylinositol 4,5-bisphosphate phosphodiesterase beta-2 [K05858; EC 3.1.4.11]
  PLCB3 (100663829): 1-phosphatidylinositol 4,5-bisphosphate phosphodiesterase beta-3 isoform X1 [K05858; EC 3.1.4.11]
  PRKCA (100665537): protein kinase C alpha type isoform X1 [K02677; EC 2.7.11.13]
  PRKCB (100672078): LOW QUALITY PROTEIN: protein kinase C beta type [K19662; EC 2.7.11.13]
  PRKCG (100671733): LOW QUALITY PROTEIN: protein kinase C gamma type [K19663; EC 2.7.11.13]
  ITPR1 (100665028): LOW QUALITY PROTEIN: inositol 1,4,5-trisphosphate receptor type 1 [K04958]
  ITPR2 (100667845): inositol 1,4,5-trisphosphate receptor type 2 [K04959]
  ITPR3 (100659666): LOW QUALITY PROTEIN: inositol 1,4,5-trisphosphate receptor type 3 [K04960]
  RYR3 (100663737): LOW QUALITY PROTEIN: ryanodine receptor 3 [K04963]
  CALM1 (100663507): calmodulin-1 [K02183]
  CALM2 (100664679): calmodulin-2 [K02183]
  CALM3 (100657612): calmodulin [K02183]
  CALML4 (100669885): calmodulin-like protein 4 isoform X1 [K02183]
  CALML3 (100658962): calmodulin-like protein 3 [K02183]
  100658208: calmodulin [K02183]
  NOS1 (100673992): nitric oxide synthase, brain isoform X2 [K13240; EC 1.14.13.39]
  GUCY1A2 (100662779): guanylate cyclase soluble subunit alpha-2 [K12318; EC 4.6.1.2]
  GUCY1A1 (100663946): guanylate cyclase soluble subunit alpha-3 isoform X1 [K12318; EC 4.6.1.2]
  GUCY1B1 (100665374): guanylate cyclase soluble subunit beta-1 isoform X1 [K12319; EC 4.6.1.2]
  100676051: guanylate cyclase soluble subunit beta [K12319; EC 4.6.1.2]
  PRKG1 (100662471): cGMP-dependent protein kinase 1 isoform X1 [K07376; EC 2.7.11.12]
  PRKG2 (100657163): cGMP-dependent protein kinase 2 [K19477; EC 2.7.11.12]
  CD38 (100660287): ADP-ribosyl cyclase/cyclic ADP-ribose hydrolase 1 [K01242; EC 3.2.2.6, 2.4.99.20]
  BST1 (100659997): ADP-ribosyl cyclase/cyclic ADP-ribose hydrolase 2 [K18152; EC 3.2.2.6, 2.4.99.20]
  BEST2 (100658307): LOW QUALITY PROTEIN: bestrophin-2 [K13879]
  ATP1A3 (100668326): LOW QUALITY PROTEIN: sodium/potassium-transporting ATPase subunit alpha-3 [K01539; EC 7.2.2.13]
  100667801: sodium/potassium-transporting ATPase subunit alpha-4 [K01539; EC 7.2.2.13]
  ATP1A2 (100674070): sodium/potassium-transporting ATPase subunit alpha-2 [K01539; EC 7.2.2.13]
  ATP1A1 (100661428): sodium/potassium-transporting ATPase subunit alpha-1 [K01539; EC 7.2.2.13]
  ATP1B3 (100655666): sodium/potassium-transporting ATPase subunit beta-3 [K01540]
  ATP1B4 (100660792): protein ATP1B4 isoform X2 [K01540]
  ATP1B1 (100676526): sodium/potassium-transporting ATPase subunit beta-1 [K01540]
  ATP1B2 (100668753): sodium/potassium-transporting ATPase subunit beta-2 [K01540]
  FXYD2 (111752838): sodium/potassium-transporting ATPase subunit gamma [K01538]
  ATP2B4 (100656297): plasma membrane calcium-transporting ATPase 4 isoform X1 [K05850; EC 7.2.2.10]
  ATP2B1 (100656553): plasma membrane calcium-transporting ATPase 1 isoform X1 [K05850; EC 7.2.2.10]
  ATP2B3 (100656362): plasma membrane calcium-transporting ATPase 3 [K05850; EC 7.2.2.10]
  ATP2B2 (100655542): plasma membrane calcium-transporting ATPase 2 [K05850; EC 7.2.2.10]
  SLC12A2 (100653894): solute carrier family 12 member 2 [K10951]
  KCNN4 (100657419): intermediate conductance calcium-activated potassium channel protein 4 [K04945]
  KCNMA1 (100656201): calcium-activated potassium channel subunit alpha-1 isoform X6 [K04936]
  SLC4A2 (100672425): LOW QUALITY PROTEIN: anion exchange protein 2 [K13855]
  SLC9A1 (104846349): sodium/hydrogen exchanger 1 [K05742]
  100663115: transient receptor potential cation channel subfamily V member 6 isoform X2 [K04975]
  MUC5B (104847161): LOW QUALITY PROTEIN: mucin-5B [K13908]
  100661620: pancreatic alpha-amylase [K01176; EC 3.2.1.1]
  100661902: alpha-amylase 2B [K01176; EC 3.2.1.1]
  DMBT1 (100657004): LOW QUALITY PROTEIN: deleted in malignant brain tumors 1 protein-like [K13912]
  CST3 (100675856): cystatin-C [K13899]
  100666513: lysozyme C, kidney isozyme isoform X1 [K13915; EC 3.2.1.17]
  100667364: lysozyme C, spleen isozyme-like [K13915; EC 3.2.1.17]
  100666803: lysozyme C-like [K13915; EC 3.2.1.17]
  100666797: lysozyme C-like [K13915; EC 3.2.1.17]
  100666538: lysozyme-like protein 1 [K13915; EC 3.2.1.17]
  LPO (100659930): LOW QUALITY PROTEIN: lactoperoxidase [K12550; EC 1.11.1.7]
  CAMP (100653643): cathelicidin antimicrobial peptide [K13916]
  104845913: cathelicidin antimicrobial peptide [K13916]

Compounds on the reference map, across all species:
H2O; CO2; Calcium cation; H+; Diacylglycerol; Potassium cation; HCO3-; Nitric oxide; L-Noradrenaline; 3',5'-Cyclic AMP; Cl-; 3',5'-Cyclic GMP; D-myo-Inositol 1,4,5-trisphosphate; Sodium cation; Carbonic acid; Acetylcholine; Cyclic ADP-ribose

Related pathways:
  Calcium signaling pathway; Tight junction; Carbohydrate digestion and absorption
